Potassium transport channels

Organism: Caenorhabditis elegans
Source: Reactome R-CEL-1296067; GO: potassium ion transmembrane transport (GO:0071805)

Inferred computationally, by protein orthology, from the curated human pathway; names of forms and residue numbers follow that pathway's proteins.

Evidence (PubMed): 19221509

Parent pathway: Inwardly rectifying K+ channels

Steps:

Reaction 1: Activation of Potassium transport channels
Equation: K+ [cytosol] => K+ [extracellular region]
Catalysed by: Potassium transport channels (Kir 1.1 and Kir 4.1/5.1) [plasma membrane], inward rectifier potassium channel activity
Where:
  Potassium transport channels (Kir 1.1 and Kir 4.1/5.1) = any of KIR 1.1 homotetramer, Kir4.1:Kir5.1 heterotetramer
  KIR 1.1 homotetramer = complex of 4 Homologues of KCNJ1
  Homologues of KCNJ1 = any of irk-3, irk-2, irk-1
  Kir4.1:Kir5.1 heterotetramer = complex of 2 Homologues of KCNJ10, 2 Homologues of KCNJ16
  Homologues of KCNJ10 = any of irk-3, irk-2, irk-1
  Homologues of KCNJ16 = any of irk-3, irk-2, irk-1
Evidence (PubMed): 19221509

Members (3): irk-1, irk-2, irk-3